Molybdopterin biosynthesis in Nodularia spumigena UHCC 0039

Genome GCF_003054475.1 (Cyanobacteriota); 10 of 12 orthologous groups present.

- ModA, ABC-type molybdate transport system, periplasmic component (COG0725): BMF81_RS06030 (WP_107806041.1, 264 aa)
- ModB, ABC-type molybdate transport system, permease component (COG4149): BMF81_RS06035 (WP_006194958.1, 602 aa)
- MoaA, GTP 3',8-cyclase MoaA (COG2896; EC 4.1.99.22): BMF81_RS03490 (WP_107805898.1, 330 aa)
  GTP + AH2 + S-adenosyl-L-methionine = (8S)-3',8-cyclo-7,8-dihydroguanosine 5'-triphosphate + 5'-deoxyadenosine + L-methionine + A + H(+)
- MoaC, Molybdenum cofactor biosynthesis enzyme MoaC (COG0315; EC 4.6.1.17): BMF81_RS09230 (WP_006199144.1, 167 aa)
  (8S)-3',8-cyclo-7,8-dihydroguanosine 5'-triphosphate = cyclic pyranopterin phosphate + diphosphate
- MoaE, Molybdopterin synthase catalytic subunit MoaE (COG0314; EC 2.8.1.12): BMF81_RS23430 (WP_107806961.1, 156 aa)
  2 [molybdopterin-synthase sulfur-carrier protein]-C-terminal-Gly-aminoethanethioate + cyclic pyranopterin phosphate + H2O = molybdopterin + 2 [molybdopterin-synthase sulfur-carrier protein]-C-terminal Gly-Gly + 2 H(+)
- MoaD, Molybdopterin synthase sulfur carrier subunit MoaD (COG1977; EC 2.8.1.12): BMF81_RS21670 (WP_006199045.1, 91 aa), BMF81_RS21690 (WP_006199041.1, 86 aa)
  2 [molybdopterin-synthase sulfur-carrier protein]-C-terminal-Gly-aminoethanethioate + cyclic pyranopterin phosphate + H2O = molybdopterin + 2 [molybdopterin-synthase sulfur-carrier protein]-C-terminal Gly-Gly + 2 H(+)
- MobA, Molybdopterin-guanine dinucleotide biosynthesis protein A (COG0746; EC 2.7.7.77): BMF81_RS16625 (WP_017804441.1, 200 aa)
  Mo-molybdopterin + GTP + H(+) = Mo-molybdopterin guanine dinucleotide + diphosphate
- ThiF, Molybdopterin biosynthesis adenylyltransferase (COG0476; EC 2.7.7.80): BMF81_RS20715 (WP_006194542.1, 266 aa), BMF81_RS23300 (WP_063874397.1, 390 aa)
  [molybdopterin-synthase sulfur-carrier protein]-C-terminal Gly-Gly + ATP + H(+) = [molybdopterin-synthase sulfur-carrier protein]-C-terminal Gly-Gly-AMP + diphosphate
- MoeA, Molybdopterin Mo-transferase (COG0303; EC 2.10.1.1): BMF81_RS12730 (WP_006195053.1, 415 aa)
  adenylyl-molybdopterin + molybdate = Mo-molybdopterin + AMP + H(+)
- MoaB, Molybdopterin adenylyltransferase MoaB/MogA (COG0521; EC 2.7.7.75): BMF81_RS09810 (WP_107806245.1, 167 aa)
  molybdopterin + ATP + H(+) = adenylyl-molybdopterin + diphosphate
Not found in this genome: ModC (COG4148), MobB (COG1763)
